Pseudomonas canavaninivorans B21-020
====================================

Carbohydrate-active enzymes of this genome, by CAZy family (locus or protein name [GenBank protein]).
Taxonomy ID: 2859001
Lineage: cellular organisms; Bacteria; Pseudomonadati; Pseudomonadota; Gammaproteobacteria; Pseudomonadales; Pseudomonadaceae; Pseudomonas
Glycoside Hydrolases (GH) in 34 proteins; GlycosylTransferases (GT) in 45 proteins; Polysaccharide Lyases (PL) in 4 proteins; Carbohydrate Esterases (CE) in 4 proteins; Carbohydrate-Binding Modules (CBM) in 8 proteins

GH3
  LOY40_09350 (NagZ) [UVM75382.1]
  LOY40_21925 (BglX) [UVM71219.1]
GH8
  LOY40_17700 (BcsZ) [UVM70430.1]
GH13
  LOY40_10425 [UVM74542.1]
  LOY40_15105 [UVM69947.1]
  LOY40_16205 (TreS) [UVM70160.1]
  LOY40_10430 (TreS) [UVM74543.1]
  LOY40_15110 [UVM69948.1]
  LOY40_12680 [UVM74962.1]
GH15
  LOY40_08950 [UVM74260.1]
GH19
  LOY40_07595 [UVM74008.1]
  LOY40_22780 [UVM71379.1]
  LOY40_09675 [UVM74398.1]
GH23
  LOY40_05440 (MltF) [UVM73613.1]
  LOY40_27695 [UVM72307.1]
  LOY40_09285 [UVM74325.1]
  LOY40_20295 [UVM70911.1]
GH23+CBM50+CBM50
  LOY40_11855 [UVM74806.1]
GH31
  LOY40_25850 [UVM71957.1]
GH32
  LOY40_15970 [UVM70114.1]
GH37
  LOY40_15735 (TreA) [UVM70067.1]
GH73
  LOY40_21045 (FlgJ) [UVM75474.1]
GH77
  LOY40_12685 (MalQ) [UVM74963.1]
GH102
  LOY40_27080 [UVM72186.1]
GH103
  LOY40_25295 (MltB) [UVM71849.1]
  LOY40_25260 [UVM71843.1]
GH186
  LOY40_02115 [UVM72997.1]
  LOY40_23425 [UVM71498.1]
GHnc
  LOY40_08295 (MltG) [UVM74138.1]
  LOY40_25290 [UVM71848.1]
GT2
  LOY40_05225 (Alg8) [UVM75356.1]
  LOY40_16470 [UVM70210.1]
  LOY40_19300 [UVM70733.1]
  LOY40_20990 [UVM71044.1]
  LOY40_14150 [UVM75241.1]
  LOY40_16515 [UVM70217.1]
  LOY40_20410 [UVM70934.1]
  LOY40_02120 (MdoH) [UVM72998.1]
  LOY40_19295 [UVM70732.1]
  LOY40_17710 (BcsA) [UVM70432.1]
  LOY40_02675 [UVM73099.1]
  LOY40_00830 (PgaC) [UVM72757.1]
  LOY40_02470 [UVM73061.1]
GT2+GT2
  LOY40_21030 [UVM71052.1]
GT4
  LOY40_19285 [UVM70730.1]
  LOY40_04550 [UVM73447.1]
  LOY40_24275 [UVM71660.1]
  LOY40_05895 [UVM73698.1]
  LOY40_02645 [UVM73093.1]
GT4+GT2
  LOY40_16505 [UVM70215.1]
GT5
  LOY40_12695 (GlgA) [UVM74965.1]
GT9
  LOY40_02640 (WaaC) [UVM73092.1]
  LOY40_02635 (WaaF) [UVM73091.1]
GT19
  LOY40_23055 (LpxB) [UVM71427.1]
GT28
  LOY40_05065 (MurG) [UVM73544.1]
GT30
  LOY40_02765 (WaaA) [UVM73116.1]
GT35
  LOY40_01995 [UVM72975.1]
GT44
  LOY40_03345 [UVM73225.1]
GT51
  LOY40_02270 [UVM75329.1]
  LOY40_27375 (MtgA) [UVM72243.1]
  LOY40_24460 (MrcB) [UVM71690.1]
GT104
  LOY40_20200 (EarP) [UVM70893.1]
GT119
  LOY40_25300 (RodA) [UVM75498.1]
  LOY40_05060 (FtsW) [UVM75351.1]
GT121
  LOY40_02695 [UVM73103.1]
  LOY40_19290 [UVM70731.1]
GTnc
  LOY40_20455 (PseG) [UVM75469.1]
  LOY40_16545 [UVM70223.1]
  LOY40_20970 (PseG) [UVM71040.1]
  LOY40_13030 [UVM75029.1]
  LOY40_24280 [UVM71661.1]
  LOY40_02690 [UVM73102.1]
GTnc+GT2
  LOY40_16480 [UVM70212.1]
PL5
  LOY40_05195 [UVM73568.1]
PL7
  LOY40_27010 [UVM72172.1]
  LOY40_18420 [UVM70564.1]
  LOY40_27005 [UVM72171.1]
CE4
  LOY40_07345 (PuuE) [UVM73965.1]
CE4+GH153
  LOY40_00825 (PgaB) [UVM72756.1]
CE9
  LOY40_05470 (NagA) [UVM73619.1]
CE11
  LOY40_05095 (LpxC) [UVM73550.1]
CBM48+GH13
  LOY40_10435 (GlgB) [UVM74544.1]
  LOY40_12670 (GlgX) [UVM74960.1]
  LOY40_12690 (TreZ) [UVM74964.1]
CBM50
  LOY40_02905 [UVM75335.1]
  LOY40_01550 (LysM) [UVM72892.1]
  LOY40_00340 [UVM72667.1]
  LOY40_22970 [UVM71412.1]